Organism: Cytobacillus dafuensis. Proteins placed by automatic annotation (unreviewed entries).

Member: purine-nucleoside phosphorylase (EC 2.4.2.1). Genes: FSZ17_15320 (A0A5B8Z897)
  a purine 2'-deoxy-D-ribonucleoside + phosphate = a purine nucleobase + 2-deoxy-alpha-D-ribose 1-phosphate [RHEA:36431]

Pathway: purine nucleoside salvage (purine metabolism) in Cytobacillus dafuensis.
